Organism: Pelotomaculum schinkii. Proteins placed by automatic annotation (unreviewed entries).

Other members. Genes: Psch_00645 (A0A4Y7REG7)

Pathway: glycosylphosphatidylinositol-anchor biosynthesis (glycolipid biosynthesis) in Pelotomaculum schinkii.
